Pathway: Biosynthesis of type II polyketide backbone - Micromonospora endophytica
KEGG pathway meno01056
Organism: Micromonospora endophytica (Prokaryotes > Bacteria > Actinomycetota > Micromonospora)
Projected from a reference pathway through KEGG orthologs, so not all of it need apply to this organism.
Only part of this genome's gene assignments is listed here.
Class: Metabolism > Metabolism of terpenoids and polyketides

Reactions
* Malonyl-CoA => 3,5,7,9,11,13,15-Heptaoxo-hexadecanoyl-[acp]. 8 Malonyl-CoA + Acyl-carrier protein <=> 3,5,7,9,11,13,15-Heptaoxo-hexadecanoyl-[acp] + 8 CO2 + 8 CoA (R09258, EC 2.3.1.-). Catalysed by minimal PKS chain-length factor (CLF/KS beta): Jiend_01490.
* 3,5,7,9,11,13,15-Heptaoxo-hexadecanoyl-[acp] <=> 7,9,12-Octaketide intermediate 1 (R09259). Catalysed by minimal PKS chain-length factor (CLF/KS beta): Jiend_01490.
* 7,9,12-Octaketide intermediate 1 => 7,9,12-Octaketide intermediate 2. 7,9,12-Octaketide intermediate 1 + NADPH + H+ <=> 7,9,12-Octaketide intermediate 2 + NADP+ (R09262, EC 1.1.1.-). Catalysed by ketoreductase: actIII (Jiend_53220).
* 7,9,12-Octaketide intermediate 2 => 7,9,12-Octaketide intermediate 3. 7,9,12-Octaketide intermediate 2 <=> 7,9,12-Octaketide intermediate 3 + 2 H2O (R09265, EC 4.2.1.-). Catalysed by aromatase: Jiend_53210.
* Malonamoyl-[acyl-carrier protein] + Malonyl-CoA => 18-Carbamoyl-3,5,7,9,11,13,15,17-octaoxooctadecanoyl-[acp]. Malonamoyl-[acyl-carrier protein] + 8 Malonyl-CoA <=> 18-Carbamoyl-3,5,7,9,11,13,15,17-octaoxooctadecanoyl-[acp] + 8 CO2 + 8 CoA (R11516, EC 2.3.1.260). Catalysed by minimal PKS chain-length factor (CLF/KS beta): Jiend_01490.
* 18-Carbamoyl-3,5,7,9,11,13,15,17-octaoxooctadecanoyl-[acp] => C-9 Reduced nonaketamide. 18-Carbamoyl-3,5,7,9,11,13,15,17-octaoxooctadecanoyl-[acp] + NADPH + H+ <=> C-9 Reduced nonaketamide + NADP+ (R06642, EC 1.1.1.-). Catalysed by ketoreductase: actIII.
* Malonyl-CoA => 3,5,7,9,11,13,15,17,19-Nonaoxo-eicosanoyl-[acp]. 10 Malonyl-CoA + Acyl-carrier protein <=> 3,5,7,9,11,13,15,17,19-Nonaoxo-eicosanoyl-[acp] + 10 CO2 + 10 CoA (R06643, EC 2.3.1.235, 2.3.1.-). Catalysed by minimal PKS chain-length factor (CLF/KS beta): Jiend_01490.
* 7,9,12-Decaketide intermediate 1 => 7,9,12-Decaketide intermediate 2. 7,9,12-Decaketide intermediate 1 + NADPH + H+ <=> 7,9,12-Decaketide intermediate 2 + NADP+ (R09263, EC 1.1.1.-). Catalysed by ketoreductase: actIII.
* Acetyl-CoA + Malonyl-CoA => 3,5,7,9,11,13,15-Heptaoxo-hexadecanoyl-[acp]. Acetyl-CoA + 7 Malonyl-CoA + Acyl-carrier protein <=> 3,5,7,9,11,13,15-Heptaoxo-hexadecanoyl-[acp] + 7 CO2 + 7 CoA (R06635, EC 2.3.1.-). Catalysed by minimal PKS chain-length factor (CLF/KS beta): Jiend_01490.
* Butanoyl-CoA + Malonyl-CoA => 3,5,7,9,11,13,15-Heptaoxo-octadecanoyl-[acp]. Butanoyl-CoA + 7 Malonyl-CoA + Acyl-carrier protein <=> 3,5,7,9,11,13,15-Heptaoxo-octadecanoyl-[acp] + 7 CO2 + 7 CoA (R06637, EC 2.3.1.-). Catalysed by minimal PKS chain-length factor (CLF/KS beta): Jiend_01490.
* Malonyl-CoA + Propanoyl-CoA => 3,5,7,9,11,13,15,17,19-Nonaoxo-henicosanoyl-[acp]. Propanoyl-CoA + 9 Malonyl-CoA + Acyl-carrier protein <=> 3,5,7,9,11,13,15,17,19-Nonaoxo-henicosanoyl-[acp] + 9 CO2 + 9 CoA (R06644, EC 2.3.1.-). Catalysed by minimal PKS chain-length factor (CLF/KS beta): Jiend_01490.
* Links 7,9,12-Decaketide intermediate 4 and 7,9,12-Decaketide intermediate 5. 7,9,12-Decaketide intermediate 4 + NADPH + H+ <=> 7,9,12-Decaketide intermediate 5 + NADP+ (R09264, EC 1.1.1.-). Catalysed by ketoreductase: actIII.
* Butanoyl-CoA + Malonyl-CoA => 3,5,7,9,11,13,15,17,19-Nonaoxo-docosanoyl-[acp]. Butanoyl-CoA + 9 Malonyl-CoA + Acyl-carrier protein <=> 3,5,7,9,11,13,15,17,19-Nonaoxo-docosanoyl-[acp] + 9 CO2 + 9 CoA (R06645, EC 2.3.1.-). Catalysed by minimal PKS chain-length factor (CLF/KS beta): Jiend_01490.
